EMBL GEMs Niastella yeongjuensis DSM 17621: Glycine and Serine Metabolism
Organism: Niastella yeongjuensis DSM 17621
9 reactions and 11 genes.
The model file names no subsystems; reactions are grouped by the subsystem or pathway that their identifiers have in BiGG, VMH, KEGG or MetaCyc, so a group may be only a fragment of its pathway.

1. D-serine dehydrogenase (DSERDHr)
   NADP+ + D-Serine <-> 2-Aminomalonate semialdehyde + H+ + NADPH  (cytosol)
   Genes: WP_081198509.1

2. L-serine dehydrogenase (LSERDHr), EC 1.1.1.276
   NADP+ + L-Serine <-> 2-Aminomalonate semialdehyde + H+ + NADPH  (cytosol)
   Genes: WP_081198509.1

3. Glycerate kinase (GLYCK2), EC 2.7.1.31
   ATP + (R)-Glycerate -> D-Glycerate 2-phosphate + ADP + H+  (cytosol)
   Genes: WP_081200792.1

4. Phosphoglycerate dehydrogenase (PGCD), EC 1.1.1.95
   3-Phospho-D-glycerate + NAD+ -> 3-Phosphohydroxypyruvate + H+ + NADH  (cytosol)
   Genes: WP_081199550.1 or WP_081203682.1 or WP_081204861.1

5. Phosphoserine transaminase (PSERT), EC 2.6.1.52
   3-Phosphohydroxypyruvate + L-Glutamate -> 2-Oxoglutarate + O-Phospho-L-serine  (cytosol)
   Genes: WP_081200979.1

6. Phosphoserine phosphatase (L-serine) (PSP_L), EC 3.1.3.3
   H2O + O-Phospho-L-serine -> Phosphate + L-Serine  (cytosol)
   Genes: WP_081198472.1

7. Glycine hydroxymethyltransferase, reversible (GHMT2r), EC 2.1.2.1
   L-Serine + 5,6,7,8-Tetrahydrofolate <-> Glycine + H2O + 5,10-Methylenetetrahydrofolate  (cytosol)
   Genes: WP_081200812.1

8. Glycine C-acetyltransferase (GLYAT), EC 2.3.1.37
   Acetyl-CoA + Glycine <-> L-2-Amino-3-oxobutanoate + CoA  (cytosol)
   Genes: WP_081199104.1 or WP_081204502.1

9. L-serine deaminase (SERD_L), EC 4.3.1.19
   L-Serine -> Ammonium + Pyruvate  (cytosol)
   Genes: WP_081204221.1

Genes: WP_081198509.1, WP_081200812.1, WP_081199104.1, WP_081204502.1, WP_081200792.1, WP_081199550.1, WP_081203682.1, WP_081204861.1, WP_081200979.1, WP_081198472.1, WP_081204221.1